MapMan bin: RNA biosynthesis > DNA-dependent RNA polymerase (Pol) complexes > Pol IV catalytic components > subunit 1
Species: Coffea canephora
Database: MapMan bin assignment (PLAZA 5.0)
Identifier: 15.1.4.1
Parent bin: RNA biosynthesis > DNA-dependent RNA polymerase (Pol) complexes > Pol IV catalytic components

Genes assigned to this bin (1):
- Cc08_g13910
